Organism: Microbacterium foliorum. Proteins placed by automatic annotation (unreviewed entries).

Sub-pathway: 2-oxobutanoate from L-threonine
Step 1 of 1: threonine ammonia-lyase (EC 4.3.1.19). Genes: tdcB (RN50_03369, A0A0F0KDQ1)
  L-threonine = 2-oxobutanoate + NH4(+) [RHEA:22108]

Sub-pathway: L-isoleucine from 2-oxobutanoate
Step 1 of 4: acetolactate synthase (EC 2.2.1.6). Genes: ilvH (RN50_02995, A0A0F0KF41)
  2 pyruvate + H(+) = (2S)-2-acetolactate + CO2 [RHEA:25249]
Step 2 of 4: ketol-acid reductoisomerase (NADP(+)) (EC 1.1.1.86); ketol-acid reductoisomerase [NAD(P)(+)] (EC 1.1.1.383). Genes: ilvC (RN50_02994, A0A0F0KCK6)
  (2R)-2,3-dihydroxy-3-methylbutanoate + NADP(+) = (2S)-2-acetolactate + NADPH + H(+) [RHEA:22068]
  (2R,3R)-2,3-dihydroxy-3-methylpentanoate + NADP(+) = (S)-2-ethyl-2-hydroxy-3-oxobutanoate + NADPH + H(+) [RHEA:13493]
Step 3 of 4: dihydroxy-acid dehydratase (EC 4.2.1.9). Genes: ilvD (RN50_02997, A0A0F0KAI9)
  (2R,3R)-2,3-dihydroxy-3-methylpentanoate = (S)-3-methyl-2-oxopentanoate + H2O [RHEA:27694]
  (2R)-2,3-dihydroxy-3-methylbutanoate = 3-methyl-2-oxobutanoate + H2O [RHEA:24809]
Step 4 of 4: branched-chain-amino-acid transaminase (EC 2.6.1.42). Genes: ilvE (RN50_02986, A0A0F0KAB3)
  L-isoleucine + 2-oxoglutarate = (S)-3-methyl-2-oxopentanoate + L-glutamate [RHEA:24801]
  L-leucine + 2-oxoglutarate = 4-methyl-2-oxopentanoate + L-glutamate [RHEA:18321]
  L-valine + 2-oxoglutarate = 3-methyl-2-oxobutanoate + L-glutamate [RHEA:24813]

Pathway: L-isoleucine biosynthesis (amino-acid biosynthesis) in Microbacterium foliorum.
